Cobalamine/B12 biosynthesis in Thaumasiovibrio subtropicus C4V358

Genome GCF_019703835.1 (Gammaproteobacteria); 5 of 24 orthologous groups present.

- CysG, Uroporphyrinogen-III C-methyltransferase (COG0007; EC 2.1.1.107): TSUB_RS14540 (WP_087024923.1, 309 aa), TSUB_RS20460 (WP_087017156.1, 282 aa)
- CobT2, Cobalamin biosynthesis cobaltochelatase CobT subunit (COG4547; EC 6.6.1.2): TSUB_RS06590 (WP_087020323.1, 1327 aa)
- BtuR, ATP:corrinoid adenosyltransferase (COG2109; EC 2.5.1.17): TSUB_RS05380 (WP_087021259.1, 197 aa)
- PduO, Cob(II)alamin adenosyltransferase (COG2096; EC 2.5.1.17): TSUB_RS15450 (WP_087020481.1, 175 aa)
- CbiB, Cobalamin biosynthesis protein CobD/CbiB (COG1270; EC 6.3.1.10): TSUB_RS13975 (WP_246616466.1, 314 aa)
Not found in this genome: CobF (COG2243), CobJ (COG1010), CobM (COG2875), CobK (COG2099), CobL (COG2241), CobL (COG2242), CobH (COG2082), CobB (COG1797), CobN (COG1429), CobQ (COG1492), CobY (COG2266), CobU (COG2087), CobS (COG0368), CbiK (COG4822), SirB (COG2138), CbiG (COG2073), CbiD (COG1903), CobT (COG2038), CbiZ (COG1865)
